# Nitrotoluene degradation - Actinacidiphila glaucinigra
KEGG pathway agla00633
Organism: Actinacidiphila glaucinigra (Prokaryotes > Bacteria > Actinomycetota > Actinacidiphila)
Derived from the reference map by orthology, which does not show that the pathway is active here.
Class: Metabolism > Xenobiotics biodegradation and metabolism

[Reactions]
- Trinitrotoluene => 4-Hydroxylamino-2,6-dinitrotoluene. Trinitrotoluene + 2 NADPH + 2 H+ <=> 4-Hydroxylamino-2,6-dinitrotoluene + 2 NADP+ + H2O (R08014, EC 1.-.-.-). Catalysed by N-ethylmaleimide reductase: OIE69_03495, OIE69_35950.
- 2,4-Diamino-6-nitrotoluene <=> 2,4-Diamino-6-hydroxylaminotoluene (R08034, EC 1.12.99.6). Catalysed by hydrogenase large subunit: OIE69_37075; hydrogenase small subunit: OIE69_37080.
- Trinitrotoluene => 4-Hydroxylamino-2,6-dinitrotoluene. Trinitrotoluene + 2 NADH + 2 H+ <=> 4-Hydroxylamino-2,6-dinitrotoluene + 2 NAD+ + H2O (R08017, EC 1.-.-.-). Catalysed by N-ethylmaleimide reductase: OIE69_03495, OIE69_35950.
- Trinitrotoluene => 2-Hydroxylamino-4,6-dinitrotoluene. Trinitrotoluene + 2 NADH + 2 H+ <=> 2-Hydroxylamino-4,6-dinitrotoluene + 2 NAD+ + H2O (R08042, EC 1.-.-.-). Catalysed by N-ethylmaleimide reductase: OIE69_03495, OIE69_35950.
